Phenylacetate degradation in Halorhodospira halochloris

Class: Aromatic compound metabolism. Proteins placed by automatic annotation (unreviewed entries).

Member: phenylacetate--CoA ligase (EC 6.2.1.30). Genes: paaK-2 (HH1059_07140, A0A110B5E5)
  2-phenylacetate + ATP + CoA = phenylacetyl-CoA + AMP + diphosphate [RHEA:20956]
